# Sphingolipid metabolism - Petrotoga mobilis
KEGG pathway pmo00600
Organism: Petrotoga mobilis (Prokaryotes > Bacteria > Thermotogota > Petrotoga)
Derived from the reference map by orthology, which does not show that the pathway is active here.
Class: Metabolism > Lipid metabolism

Reactions:
- Digalactosylceramide => Galactosylceramide. Digalactosylceramide + H2O <=> Galactosylceramide + D-Galactose (R04019, EC 3.2.1.22). Catalysed by alpha-galactosidase: Pmob_0825.
- alpha-D-Galactosyl-(1->4)-beta-D-galactosyl-(1->4)-beta-D-glucosyl-(1<->1)-ceramide => Lactosylceramide. alpha-D-Galactosyl-(1->4)-beta-D-galactosyl-(1->4)-beta-D-glucosyl-(1<->1)-ceramide + H2O <=> D-Galactose + Lactosylceramide (R03618, EC 3.2.1.22). Catalysed by alpha-galactosidase: Pmob_0825.
